MapMan bin: Vesicle trafficking > Golgi-ER retrograde trafficking > Coat protein I (COPI) coatomer machinery > coat protein complex > cargo adaptor F-subcomplex > subunit beta
Species: Chlamydomonas reinhardtii
Database: MapMan bin assignment (PLAZA 5.0)
Identifier: 22.2.1.1.4.1
Parent bin: Vesicle trafficking > Golgi-ER retrograde trafficking > Coat protein I (COPI) coatomer machinery > coat protein complex > cargo adaptor F-subcomplex

Genes assigned to this bin (1):
- CHLRE_04g217921v5 (uncharacterized protein)
